Acetyl-CoA biosynthesis in Cytobacillus horneckiae

Class: Metabolic intermediate biosynthesis. Proteins placed by automatic annotation (unreviewed entries).

Sub-pathway: acetyl-CoA from acetate
Step 1 of 2: acetate kinase (EC 2.7.2.1). Genes: ackA (CWS20_01815, A0A2N0ZMB0)
  acetate + ATP = acetyl phosphate + ADP [RHEA:11352]
